One subsystem of EMBL GEMs Rhizobium tropici CIAT 899, a genome-scale metabolic model of Rhizobium tropici CIAT 899: 10 reactions and 13 genes.
The model file names no subsystems; reactions are grouped by the subsystem or pathway that their identifiers have in BiGG, VMH, KEGG or MetaCyc, so a group may be only a fragment of its pathway.

1. Oxoglutarate dehydrogenase (dihydrolipoamide S-succinyltransferase), EC 2.3.1.61
   CoA + S Succinyldihydrolipoamide => Succinyl-CoA + Dihydrolipoamide  (cytosol)
   Genes: WP_015341406.1

2. Succinyl-CoA synthetase (ADP-forming), EC 6.2.1.5
   ATP + CoA + Succinate <=> ADP + Phosphate + Succinyl-CoA  (cytosol)
   Genes: WP_015341408.1 and WP_015341410.1

3. Fumarase, EC 4.2.1.2
   Fumarate + H2O <=> L-Malate  (cytosol)
   Genes: WP_015340124.1 or WP_041677475.1

4. Malate dehydrogenase, EC 1.1.1.37
   L-Malate + NAD+ <=> H+ + NADH + Oxaloacetate  (cytosol)
   Genes: WP_015341411.1

5. Citrate synthase, EC 2.3.3.3
   Acetyl-CoA + H2O + Oxaloacetate => Citrate + CoA + H+  (cytosol)
   Genes: WP_015339806.1 or WP_015339938.1 or WP_015339939.1

6. Aconitase, EC 4.2.1.3
   Citrate <=> Isocitrate  (cytosol)
   Genes: WP_015341460.1

7. Aconitase (half-reaction B, Isocitrate hydro-lyase), EC 4.2.1.3
   Cis-Aconitate + H2O <=> Isocitrate  (cytosol)
   Genes: WP_015341460.1

8. Isocitrate dehydrogenase (NADP), EC 1.1.1.42
   Isocitrate + NADP+ <=> 2-Oxoglutarate + CO2 + NADPH  (cytosol)
   Genes: WP_015340066.1

9. 2-Oxogluterate dehydrogenase, EC 2.3.1.61
   2-Oxoglutarate + CoA + NAD+ => CO2 + NADH + Succinyl-CoA  (cytosol)
   Genes: WP_015341406.1 and WP_015341407.1 and WP_015342053.1

10. Aconitase (half-reaction A, Citrate hydro-lyase), EC 4.2.1.3
   Citrate <=> Cis-Aconitate + H2O  (cytosol)
   Genes: WP_015341460.1

Subsystem: Citric Acid Cycle